External stimuli response > pathogen > effector-triggered immunity (ETI) network > EDS1-PAD4/SAG101 signalling heterodimers > component PAD4
Dioscorea dumetorum, MapMan bin assignment (PLAZA 5.0)

Identifier: 26.9.2.4.2
Parent bin: External stimuli response > pathogen > effector-triggered immunity (ETI) network > EDS1-PAD4/SAG101 signalling heterodimers

Genes assigned to this bin (1):
- DDU556G0505
